Ubiquinone biosynthesis in Vreelandella nigrificans

Class: Cofactor biosynthesis. Proteins placed by automatic annotation (unreviewed entries).

Member: chorismate lyase (EC 4.1.3.40). Genes: ubiC (CPA45_07560, A0A2A4HM03)
  chorismate = 4-hydroxybenzoate + pyruvate [RHEA:16505]
Member: 4-hydroxybenzoate polyprenyltransferase (EC 2.5.1.39). Genes: ubiA (CPA45_07565, A0A2A4HQY7)
  all-trans-octaprenyl diphosphate + 4-hydroxybenzoate = 4-hydroxy-3-(all-trans-octaprenyl)benzoate + diphosphate [RHEA:27782]
Member: 2-methoxy-6-polyprenyl-1,4-benzoquinol methylase (EC 2.1.1.201); demethylmenaquinone methyltransferase (EC 2.1.1.163). Genes: ubiE (CPA45_13495, A0A2A4HLU0)
  a 2-methoxy-6-(all-trans-polyprenyl)benzene-1,4-diol + S-adenosyl-L-methionine = a 5-methoxy-2-methyl-3-(all-trans-polyprenyl)benzene-1,4-diol + S-adenosyl-L-homocysteine + H(+) [RHEA:28286]
  a 2-demethylmenaquinol + S-adenosyl-L-methionine = a menaquinol + S-adenosyl-L-homocysteine + H(+) [RHEA:42640]
Member: 4-hydroxy-3-polyprenylbenzoate decarboxylase (EC 4.1.1.98). Genes: ubiD (CPA45_03590, A0A2A4HRE7)
  a 4-hydroxy-3-(all-trans-polyprenyl)benzoate + H(+) = a 2-(all-trans-polyprenyl)phenol + CO2 [RHEA:41680]
Member: 3-demethylubiquinol 3-O-methyltransferase (EC 2.1.1.64); 2-polyprenyl-6-hydroxyphenol methylase (EC 2.1.1.222). Genes: ubiG (CPA45_02190, A0A2A4HRY9)
  a 3-demethylubiquinol + S-adenosyl-L-methionine = a ubiquinol + S-adenosyl-L-homocysteine + H(+) [RHEA:44380]
  a 3-(all-trans-polyprenyl)benzene-1,2-diol + S-adenosyl-L-methionine = a 2-methoxy-6-(all-trans-polyprenyl)phenol + S-adenosyl-L-homocysteine + H(+) [RHEA:31411]
Other members. Genes: ubiJ (CPA45_13500, A0A2A4HJK0), ubiB (CPA45_13505, A0A2A4HLW4), ubiU (CPA45_09820, A0A2A4HML5), ubiK (CPA45_08595, A0A2A4HMZ3), CPA45_06855 (A0A2A4HN77), ubiV (CPA45_09825, A0A2A4HNN9), CPA45_06850 (A0A2A4HPC8), ubiT (CPA45_09860, A0A2A4HPP2), CPA45_04350 (A0A2A4HQB9)
